L-arginine degradation via ADI pathway in Staphylococcus carnosus subsp. carnosus TM300

Class: Amino-acid degradation. Proteins placed by automatic annotation (unreviewed entries).

Sub-pathway: carbamoyl phosphate from L-arginine
Step 1 of 2: arginine deiminase (EC 3.5.3.6). Genes: arcA (Sca_2085, B9DKE2), arcA (Sca_2086, B9DKE3)
  L-arginine + H2O = L-citrulline + NH4(+) [RHEA:19597]
Step 2 of 2: ornithine carbamoyltransferase (EC 2.1.3.3). Genes: argF (Sca_0022, B9DIB4), arcB (Sca_2257, B9DJ86)
  carbamoyl phosphate + L-ornithine = L-citrulline + phosphate + H(+) [RHEA:19513]
